Organism: Thermoflexus hugenholtzii JAD2. Proteins placed by automatic annotation (unreviewed entries).

Sub-pathway: FMN from riboflavin (ATP route)
Step 1 of 1: riboflavin kinase (EC 2.7.1.26); FAD synthase (EC 2.7.7.2). Genes: SAMN02746019_00012030 (A0A212RDE3)
  riboflavin + ATP = FMN + ADP + H(+) [RHEA:14357]
  FMN + ATP + H(+) = FAD + diphosphate [RHEA:17237]

Pathway: FMN biosynthesis (cofactor biosynthesis) in Thermoflexus hugenholtzii JAD2.
